A KEGG organism pathway
Organism: Pedobacter cryoconitis (Prokaryotes > Bacteria > Bacteroidota > Pedobacter)
Derived from the reference map by orthology, which does not show that the pathway is active here.

Reaction sequence 1
1. L-Aspartate => 4-Phospho-L-aspartate. ATP + L-Aspartate <=> ADP + 4-Phospho-L-aspartate (R00480, EC 2.7.2.4). Catalysed by aspartate kinase: AY601_0368, AY601_2185, AY601_2269; bifunctional aspartokinase / homoserine dehydrogenase 1: AY601_4632.
2. 4-Phospho-L-aspartate => L-Aspartate 4-semialdehyde. L-Aspartate 4-semialdehyde + Orthophosphate + NADP+ <=> 4-Phospho-L-aspartate + NADPH + H+ (R02291, EC 1.2.1.11). Catalysed by aspartate-semialdehyde dehydrogenase: AY601_4779.
3. L-Aspartate 4-semialdehyde <=> L-Homoserine. L-Homoserine + NAD+ <=> L-Aspartate 4-semialdehyde + NADH + H+ (R01773, EC 1.1.1.3). Catalysed by homoserine dehydrogenase: AY601_1033, AY601_1713; bifunctional aspartokinase / homoserine dehydrogenase 1: AY601_4632. Alternatively: L-Homoserine + NADP+ <=> L-Aspartate 4-semialdehyde + NADPH + H+ (R01775, EC 1.1.1.3). Catalysed by homoserine dehydrogenase: AY601_1033, AY601_1713; bifunctional aspartokinase / homoserine dehydrogenase 1: AY601_4632.
4. L-Homoserine => O-Phospho-L-homoserine. ATP + L-Homoserine <=> ADP + O-Phospho-L-homoserine (R01771, EC 2.7.1.39). Catalysed by homoserine kinase: AY601_4633.
5. O-Phospho-L-homoserine => L-Threonine. O-Phospho-L-homoserine + H2O <=> L-Threonine + Orthophosphate (R01466, EC 4.2.3.1). Catalysed by threonine synthase: AY601_4634.

Reaction sequence 2
1. Glycine + Lipoylprotein <=> [Protein]-S8-aminomethyldihydrolipoyllysine + CO2 (R03425, EC 1.4.4.2). Catalysed by glycine cleavage system P protein (glycine dehydrogenase): AY601_4750.
2. [Protein]-S8-aminomethyldihydrolipoyllysine + Tetrahydrofolate <=> Dihydrolipoylprotein + 5,10-Methylenetetrahydrofolate + Ammonia (R04125, EC 2.1.2.10). Catalysed by glycine cleavage system T protein (aminomethyltransferase): AY601_3778.
3. Dihydrolipoylprotein => Lipoylprotein. Dihydrolipoylprotein + NAD+ <=> Lipoylprotein + NADH + H+ (R03815, EC 1.8.1.4). Catalysed by dihydrolipoyl dehydrogenase: AY601_0334, AY601_4705.
4. From the substrate of step 2: Glycine + Tetrahydrofolate => Ammonia + 5,10-Methylenetetrahydrofolate. Glycine + Tetrahydrofolate + NAD+ <=> 5,10-Methylenetetrahydrofolate + Ammonia + CO2 + NADH + H+ (R01221, EC 1.4.1.27). Catalysed by glycine cleavage system P protein (glycine dehydrogenase): AY601_4750; dihydrolipoyl dehydrogenase: AY601_0334, AY601_4705; glycine cleavage system T protein (aminomethyltransferase): AY601_3778; glycine cleavage system H protein: AY601_4602.

Reaction sequence 3
1. L-Serine + L-Homocysteine => L-Cystathionine. L-Serine + L-Homocysteine <=> L-Cystathionine + H2O (R01290, EC 4.2.1.22). Catalysed by cystathionine beta-synthase: AY601_3057.
2. L-Cystathionine <=> L-Cysteine. L-Cystathionine + H2O <=> L-Cysteine + Ammonia + 2-Oxobutanoate (R01001, EC 4.4.1.1). Catalysed by cystathionine gamma-lyase: AY601_0383.

Reaction sequence 4 (genes listed for only part of it)
1. 3-Phospho-D-glycerate <=> 3-Phosphonooxypyruvate. 3-Phospho-D-glycerate + NAD+ <=> 3-Phosphonooxypyruvate + NADH + H+ (R01513, EC 1.1.1.95). Catalysed by D-3-phosphoglycerate dehydrogenase / 2-oxoglutarate reductase: AY601_1732, AY601_3870, AY601_4623.
2. 3-Phosphonooxypyruvate <=> O-Phospho-L-serine. O-Phospho-L-serine + 2-Oxoglutarate <=> 3-Phosphonooxypyruvate + L-Glutamate (R04173, EC 2.6.1.52). Catalysed by phosphoserine aminotransferase: AY601_1733, AY601_4924.
3. O-Phospho-L-serine => L-Serine. Reaction R00582. No gene is listed for this step.

Further reactions
  Glycine <=> L-Serine. 5,10-Methylenetetrahydrofolate + Glycine + H2O <=> Tetrahydrofolate + L-Serine (R00945, EC 2.1.2.1). Catalysed by glycine hydroxymethyltransferase: AY601_4577.
  L-Serine => Pyruvate. L-Serine <=> Pyruvate + Ammonia (R00220, EC 4.3.1.17, 4.3.1.19). Catalysed by L-serine dehydratase: AY601_3888; threonine dehydratase: AY601_5004.
  L-Threonine <=> Glycine. L-Threonine <=> Glycine + Acetaldehyde (R00751, EC 4.1.2.48). Catalysed by threonine aldolase: AY601_0057.
  Glycine <=> L-2-Amino-3-oxobutanoic acid. Acetyl-CoA + Glycine <=> CoA + L-2-Amino-3-oxobutanoic acid (R00371, EC 2.3.1.29). Catalysed by glycine C-acetyltransferase: AY601_0035, AY601_0413, AY601_5065.
  Glycine <=> L-Allothreonine. L-Allothreonine <=> Glycine + Acetaldehyde (R06171, EC 4.1.2.48). Catalysed by threonine aldolase: AY601_0057.
  L-Allothreonine => L-2-Amino-3-oxobutanoic acid. L-Allothreonine + NADP+ <=> L-2-Amino-3-oxobutanoic acid + NADPH + H+ (R10851, EC 1.1.1.381). Catalysed by 3-hydroxy acid dehydrogenase / malonic semialdehyde reductase: AY601_3376.
  L-Threonine => 2-Oxobutanoate. L-Threonine <=> 2-Oxobutanoate + Ammonia (R00996, EC 4.3.1.19). Catalysed by threonine dehydratase: AY601_5004.
  L-Serine => L-Cysteine. L-Serine + Hydrogen sulfide <=> L-Cysteine + H2O (R00891, EC 4.2.1.22). Catalysed by cystathionine beta-synthase: AY601_3057.
  L-Serine => Phosphatidylserine. CDP-diacylglycerol + L-Serine <=> CMP + Phosphatidylserine (R01800, EC 2.7.8.8). Catalysed by CDP-diacylglycerol---serine O-phosphatidyltransferase: AY601_0255.
  L-Serine => L-Tryptophan. L-Serine + Indoleglycerol phosphate <=> L-Tryptophan + D-Glyceraldehyde 3-phosphate + H2O (R02722, EC 4.2.1.20). Catalysed by tryptophan synthase alpha chain: AY601_0318; tryptophan synthase beta chain: AY601_0317.
  2-Phospho-D-glycerate <=> 3-Phospho-D-glycerate (R01518, EC 5.4.2.11, 5.4.2.12). Catalysed by 2,3-bisphosphoglycerate-dependent phosphoglycerate mutase: AY601_2436; 2,3-bisphosphoglycerate-independent phosphoglycerate mutase: AY601_3291.

This pathway is Glycine, serine and threonine metabolism - Pedobacter cryoconitis.
KEGG pathway pcm00260
Class: Metabolism > Amino acid metabolism

Modules complete in this genome
  Cysteine biosynthesis, homocysteine + serine => cysteine (M00338)
  Threonine biosynthesis, aspartate => homoserine => threonine (M00018)
  Glycine cleavage system (M00621)
